Campylobacter hepaticus USA1

Carbohydrate-active enzymes of this genome, by CAZy family (locus or protein name [GenBank protein]).
Taxonomy ID: 1813019
Lineage: cellular organisms; Bacteria; Pseudomonadati; Campylobacterota; Epsilonproteobacteria; Campylobacterales; Campylobacteraceae; Campylobacter
Glycoside Hydrolases (GH) in 3 proteins; GlycosylTransferases (GT) in 31 proteins; Carbohydrate Esterases (CE) in 1 proteins; Carbohydrate-Binding Modules (CBM) in 2 proteins

GH23
  ACAW42_02210 [XGQ71829.1]
GH23+CBM50
  ACAW42_01410 [XGQ71689.1]
GH73
  ACAW42_05260 [XGQ71040.1]
GT2
  ACAW42_03555 (fragment) [XGQ72075.1]
  ACAW42_03520 [XGQ72070.1]
  ACAW42_03575 [XGQ72079.1]
  ACAW42_03560 [XGQ72076.1]
  ACAW42_03470 [XGQ72061.1]
  ACAW42_03515 (fragment) [XGQ72069.1]
  ACAW42_04880 [XGQ72153.1]
  ACAW42_04890 [XGQ70970.1]
  ACAW42_03505 [XGQ72068.1]
GT2+CBM47
  ACAW42_04810 [XGQ70955.1]
GT2+GT2
  ACAW42_03525 [XGQ72071.1]
GT4
  ACAW42_03455 [XGQ72058.1]
  ACAW42_03465 [XGQ72060.1]
  ACAW42_03535 (fragment) [XGQ72073.1]
  ACAW42_03565 [XGQ72077.1]
  ACAW42_03475 [XGQ72062.1]
GT8
  ACAW42_03540 [XGQ72074.1]
GT9
  ACAW42_03495 (WaaC) [XGQ72066.1]
  ACAW42_03580 (WaaF) [XGQ72080.1]
GT19
  ACAW42_07345 (LpxB) [XGQ71398.1]
GT28
  ACAW42_03040 (MurG) [XGQ71980.1]
GT30
  ACAW42_01645 (WaaA) [XGQ71732.1]
GT32
  ACAW42_03570 [XGQ72078.1]
GT42
  ACAW42_03585 [XGQ72081.1]
  ACAW42_04815 [XGQ70956.1]
GT51
  ACAW42_00785 [XGQ71577.1]
GT66
  ACAW42_03460 [XGQ72059.1]
GT107+GT107
  ACAW42_04675 [XGQ70929.1]
GT119
  ACAW42_04205 [XGQ70842.1]
  ACAW42_03035 (FtsW) [XGQ71979.1]
GTnc
  ACAW42_04875 [XGQ70968.1]
CE11
  ACAW42_06765 (LpxC) [XGQ71293.1]